S-adenosyl-L-methionine biosynthesis in Neisseria chenwenguii

Class: Amino-acid biosynthesis. Proteins placed by automatic annotation (unreviewed entries).

Sub-pathway: S-adenosyl-L-methionine from L-methionine
Step 1 of 1: methionine adenosyltransferase (EC 2.5.1.6). Genes: metK (BG910_09790, A0A220S3K1)
  L-methionine + ATP + H2O = S-adenosyl-L-methionine + phosphate + diphosphate [RHEA:21080]
